EMBL GEMs Bacillus shackletonii LMG 18435: Murein Biosynthesis
Organism: Bacillus shackletonii LMG 18435
11 reactions and 5 genes.
The model file names no subsystems; reactions are grouped by the subsystem or pathway that their identifiers have in BiGG, VMH, KEGG or MetaCyc, so a group may be only a fragment of its pathway.

1. Murein D,D-carboxypeptidase (murein5p3p) (periplasm) (MDDCP5pp), EC 3.4.16.4
   H2O + Two linked disacharide pentapeptide and tripeptide murein units (uncrosslinked, middle of chain) -> D-Alanine + Two linked disacharide tetrapeptide and tripeptide murein units (uncrosslinked, middle of chain)  (periplasm)
   Genes: WP_055739585.1 or WP_055742526.1

2. Murein polymerizing transglycosylase (MPTG)
   2 Undecaprenyl-diphospho-N-acetylmuramoyl-(N-acetylglucosamine)-L-ala-D-glu-meso-2,6-diaminopimeloyl-D-ala-D-ala [cytosol] -> 2 H+ [cytosol] + 2 Undecaprenyl diphosphate [cytosol] + Two linked disacharide pentapeptide murein units (uncrosslinked, middle of chain) [periplasm]
   Genes: WP_055740505.1 or WP_055741447.1

3. Murein crosslinking transpeptidase 1A:(A2pm->D-ala) (periplasm) (MCTP1App)
   Two linked disacharide pentapeptide murein units (uncrosslinked, middle of chain) -> D-Alanine + Two disacharide linked murein units, pentapeptide crosslinked tetrapeptide (A2pm->D-ala) (middle of chain)  (periplasm)
   Genes: WP_055739266.1

4. Murein D,D-carboxypeptidase (murein5px4p) (periplasm) (MDDCP1pp), EC 3.4.16.4
   H2O + Two disacharide linked murein units, pentapeptide crosslinked tetrapeptide (A2pm->D-ala) (middle of chain) -> D-Alanine + Two disacharide linked murein units, tetrapeptide corsslinked tetrapeptide (A2pm->D-ala) (middle of chain)  (periplasm)
   Genes: WP_055739585.1 or WP_055742526.1

5. Murein crosslinking transpeptidase 1B:(A2pm->A2pm) (periplasm) (MCTP1Bpp)
   Two linked disacharide pentapeptide murein units (uncrosslinked, middle of chain) -> D-Alanyl-D-alanine + Two disacharide linked murein units, pentapeptide corsslinked tripeptide (A2pm->A2pm) (middle of chain)  (periplasm)
   Genes: WP_055739266.1

6. Murein L,D-carboxypeptidase (murein5px3p) (periplasm) (MLDCP3App), EC 3.4.17.13
   H2O + Two disacharide linked murein units, pentapeptide corsslinked tripeptide (A2pm->A2pm) (middle of chain) -> D-Alanyl-D-alanine + Two disacharide linked murein units, tripeptide crosslinked tripeptide (A2pm->A2pm) (middle of chain)  (periplasm)

7. Murein D,D-carboxypeptidase (murein5p5p) (periplasm) (MDDCP3pp), EC 3.4.16.4
   H2O + Two linked disacharide pentapeptide murein units (uncrosslinked, middle of chain) -> D-Alanine + Two linked disacharide pentapeptide and tetrapeptide murein units (uncrosslinked, middle of chain)  (periplasm)
   Genes: WP_055739585.1 or WP_055742526.1

8. Murein D,D-carboxypeptidase (murein5p4p) (periplasm) (MDDCP4pp), EC 3.4.16.4
   H2O + Two linked disacharide pentapeptide and tetrapeptide murein units (uncrosslinked, middle of chain) -> D-Alanine + Two linked disacharide tetrapeptide murein units (uncrosslinked, middle of chain)  (periplasm)
   Genes: WP_055739585.1 or WP_055742526.1

9. Murein polymerizing transglycosylase 2 (three linked units) (MPTG2)
   Undecaprenyl-diphospho-N-acetylmuramoyl-(N-acetylglucosamine)-L-ala-D-glu-meso-2,6-diaminopimeloyl-D-ala-D-ala [cytosol] + Two linked disacharide pentapeptide murein units (uncrosslinked, middle of chain) [periplasm] -> H+ [cytosol] + Undecaprenyl diphosphate [cytosol] + Three linked disacharide pentapeptide murein units (uncrosslinked, middle of chain) [periplasm]

10. Murein crosslinking transpeptidase 1A:(A2pm->D-ala) (periplasm) (MCTP2App)
   Three linked disacharide pentapeptide murein units (uncrosslinked, middle of chain) -> 2 D-Alanine + Three disacharide linked murein units (pentapeptide crosslinked tetrapeptide (A2pm->D-ala) tetrapeptide corsslinked tetrapeptide (A2pm->D-ala)) (middle of chain)  (periplasm)
   Genes: WP_055739266.1

11. Murein D,D-carboxypeptidase (murein5px4px4p) (periplasm) (MDDCP2pp), EC 3.4.16.4
   H2O + Three disacharide linked murein units (pentapeptide crosslinked tetrapeptide (A2pm->D-ala) tetrapeptide corsslinked tetrapeptide (A2pm->D-ala)) (middle of chain) -> D-Alanine + Three disacharide linked murein units (tetrapeptide crosslinked tetrapeptide (A2pm->D-ala) & tetrapeptide corsslinked tetrapeptide (A2pm->D-ala)) (middle of chain)  (periplasm)
   Genes: WP_055739585.1 or WP_055742526.1